Murein Recycling in Mastigocladopsis repens PCC 10914
Subsystem of EMBL GEMs Mastigocladopsis repens PCC 10914, a genome-scale metabolic model of Mastigocladopsis repens PCC 10914. It holds 34 reactions and 18 genes.
The model file names no subsystems; reactions are grouped by the subsystem or pathway that their identifiers have in BiGG, VMH, KEGG or MetaCyc, so a group may be only a fragment of its pathway.

reaction | equation | compartment | EC | gene rule | PMID
D-alanine-D-alanine dipeptidase | D-Alanyl-D-alanine + H2O → 2 D-Alanine | cytosol | 3.4.13.22 | WP_017319337.1 | -
D alanine D alanine dipeptidase | D-Alanyl-D-alanine + H2O → 2 D-Alanine | periplasm | 3.4.13.22 | - | -
Murein D,D-endopeptidase (murein5px4p) (periplasm) | H2O + Two disacharide linked murein units, pentapeptide crosslinked tetrapeptide (A2pm->D-ala) (middle of chain) → Two linked disacharide pentapeptide and tetrapeptide murein units (uncrosslinked, middle of chain) | periplasm | - | WP_017315768.1 or WP_017318158.1 | -
Murein D,D-endopeptidase (murein4px4px4p) (periplasm) | H2O + Three disacharide linked murein units (tetrapeptide crosslinked tetrapeptide (A2pm->D-ala) & tetrapeptide corsslinked tetrapeptide (A2pm->D-ala)) (middle of chain) → Three disacharide linked murein units (tetrapeptide crosslinked tetrapeptide (A2pm->D-ala), one uncrosslinked tetrapaptide) (middle of chain) | periplasm | - | WP_017315768.1 or WP_017318158.1 | -
Murein lytic transglycosylase (murein4px4p4p) (periplasm) | Three disacharide linked murein units (tetrapeptide crosslinked tetrapeptide (A2pm->D-ala), one uncrosslinked tetrapaptide) (middle of chain) → N-Acetyl-D-glucosamine(anhydrous)N-Acetylmuramyl-tetrapeptide + Two disacharide linked murein units, tetrapeptide corsslinked tetrapeptide (A2pm->D-ala) (middle of chain) | periplasm | - | WP_017315712.1 or WP_017316410.1 | -
N-Acetyl-D-glucosamine(anhydrous)N-Acetylmuramyl-tetrapeptide amidase (periplasm) | N-Acetyl-D-glucosamine(anhydrous)N-Acetylmuramyl-tetrapeptide + H2O → L-alanine-D-glutamate-meso-2,6-diaminoheptanedioate-D-alanine + N-Acetyl-D-glucosamine(anhydrous)N-Acetylmuramic acid | periplasm | - | WP_017316198.1 | -
Tetrapeptide (LalaDgluMdapDala) transport via ABC system (periplasm) | ATP [cytosol] + H2O [cytosol] + L-alanine-D-glutamate-meso-2,6-diaminoheptanedioate-D-alanine [periplasm] → L-alanine-D-glutamate-meso-2,6-diaminoheptanedioate-D-alanine [cytosol] + ADP [cytosol] + H+ [cytosol] + Phosphate [cytosol] | several | - | - | -
Tetrapeptide L,D-carboxypeptidase | L-alanine-D-glutamate-meso-2,6-diaminoheptanedioate-D-alanine + H2O → L-alanine-D-glutamate-meso-2,6-diaminoheptanedioate + D-Alanine | cytosol | - | WP_017316154.1 or WP_017317498.1 | -
L-alanyl-gamma-D-glutamyl-meso-diaminopimelate hydrolase | L-alanine-D-glutamate-meso-2,6-diaminoheptanedioate + H2O → Meso-2,6-Diaminoheptanedioate + L-alanine-D-glutamate | cytosol | - | - | -
L-alanyl-gamma-glutamate epimerase | L-alanine-D-glutamate ⇌ L-alanine-L-glutamate | cytosol | 5.1.1.20 | WP_017318883.1 | -
L-alanyl-gamma-L-glutamate peptidase | L-alanine-L-glutamate + H2O → L-Alanine + L-Glutamate | cytosol | 3.4.13.18 | - | -
UDP-N-acetylmuramate:L-alanyl-gamma-D-glutamyl-meso-diaminopimelate ligase | L-alanine-D-glutamate-meso-2,6-diaminoheptanedioate + ATP + UDP-N-acetylmuramate → ADP + H+ + Phosphate + UDP-N-acetylmuramoyl-L-alanyl-D-gamma-glutamyl-meso-2,6-diaminopimelate | cytosol | - | - | -
GlcNAc-anhMurNAc transport in via proton symport (periplasm) | N-Acetyl-D-glucosamine(anhydrous)N-Acetylmuramic acid [periplasm] + H+ [periplasm] → N-Acetyl-D-glucosamine(anhydrous)N-Acetylmuramic acid [cytosol] + H+ [cytosol] | several | - | WP_017315865.1 | -
N-Acetyl-D-glucosamine(anhydrous)N-Acetylmuramyl beta -1,4-N-acetylglucosaminidase | N-Acetyl-D-glucosamine(anhydrous)N-Acetylmuramic acid + H2O → N-Acetyl-D-glucosamine + 1,6-anhydrous-N-Acetylmuramate | cytosol | - | WP_017318118.1 or WP_017319010.1 | -
N-acetylglucosamine kinase | N-Acetyl-D-glucosamine + ATP → N-Acetyl-D-glucosamine 6-phosphate + ADP + H+ | cytosol | 2.7.1.59 | - | -
1,6-anhydrous-N-Acetylmuramate kinase | 1,6-anhydrous-N-Acetylmuramate + ATP + H2O → N-acetylmuramate 6-phosphate + ADP + H+ | cytosol | - | WP_017317452.1 | -
GlcNAc-anhMurNAc tetrapeptide transport in via proton symport (periplasm) | N-Acetyl-D-glucosamine(anhydrous)N-Acetylmuramyl-tetrapeptide [periplasm] + H+ [periplasm] → N-Acetyl-D-glucosamine(anhydrous)N-Acetylmuramyl-tetrapeptide [cytosol] + H+ [cytosol] | several | - | WP_017315865.1 | -
N-Acetyl-D-glucosamine(anhydrous)N-Acetylmuramyl-tetrapeptide amidase | N-Acetyl-D-glucosamine(anhydrous)N-Acetylmuramyl-tetrapeptide + H2O → L-alanine-D-glutamate-meso-2,6-diaminoheptanedioate-D-alanine + N-Acetyl-D-glucosamine(anhydrous)N-Acetylmuramic acid | cytosol | - | WP_017316198.1 | -
N-Acetyl-D-glucosamine(anhydrous)N-Acetylmuramyl-tetrapeptide L,D-carboxypeptidase | N-Acetyl-D-glucosamine(anhydrous)N-Acetylmuramyl-tetrapeptide + H2O → D-Alanine + N-Acetyl-D-glucosamine(anhydrous)N-Acetylmuramyl-tripeptide | cytosol | - | WP_017316154.1 or WP_017317498.1 | -
N-Acetyl-D-glucosamine(anhydrous)N-Acetylmuramyl-tripeptide amidase | N-Acetyl-D-glucosamine(anhydrous)N-Acetylmuramyl-tripeptide + H2O → L-alanine-D-glutamate-meso-2,6-diaminoheptanedioate + N-Acetyl-D-glucosamine(anhydrous)N-Acetylmuramic acid | cytosol | - | WP_017316198.1 | -
N-Acetyl-D-glucosamine(anhydrous)N-Acetylmuramyl-tripeptide beta -1,4-N-acetylglucosaminidase | N-Acetyl-D-glucosamine(anhydrous)N-Acetylmuramyl-tripeptide + H2O → N-Acetyl-D-glucosamine + 1,6-anhydrous-N-Acetylmuramyl-tripeptide | cytosol | - | WP_017318118.1 or WP_017319010.1 | -
Anhydrous-N-Acetylmuramyl-tripeptide amidase | 1,6-anhydrous-N-Acetylmuramyl-tripeptide + H2O → L-alanine-D-glutamate-meso-2,6-diaminoheptanedioate + 1,6-anhydrous-N-Acetylmuramate | cytosol | - | WP_017316198.1 | -
N-Acetyl-D-glucosamine(anhydrous)N-Acetylmuramyl-tetrapeptide beta -1,4-N-acetylglucosaminidase | N-Acetyl-D-glucosamine(anhydrous)N-Acetylmuramyl-tetrapeptide + H2O → N-Acetyl-D-glucosamine + 1,6-anhydrous-N-Acetylmuramyl-tetrapeptide | cytosol | - | WP_017318118.1 or WP_017319010.1 | -
Anhydrous-N-Acetylmuramyl-tetrapeptide amidase | 1,6-anhydrous-N-Acetylmuramyl-tetrapeptide + H2O → L-alanine-D-glutamate-meso-2,6-diaminoheptanedioate-D-alanine + 1,6-anhydrous-N-Acetylmuramate | cytosol | - | WP_017316198.1 | -
Anhydrous-N-Acetylmuramyl-tetrapeptide L,D-carboxypeptidase | 1,6-anhydrous-N-Acetylmuramyl-tetrapeptide + H2O → D-Alanine + 1,6-anhydrous-N-Acetylmuramyl-tripeptide | cytosol | - | WP_017316154.1 or WP_017317498.1 | -
Murein D,D-endopeptidase (murein4px4p) (periplasm) | H2O + Two disacharide linked murein units, tetrapeptide corsslinked tetrapeptide (A2pm->D-ala) (middle of chain) → Two linked disacharide tetrapeptide murein units (uncrosslinked, middle of chain) | periplasm | - | WP_017315768.1 or WP_017318158.1 | -
Murein lytic transglycosylase (murein4p4p) (periplasm) | Two linked disacharide tetrapeptide murein units (uncrosslinked, middle of chain) → 2 N-Acetyl-D-glucosamine(anhydrous)N-Acetylmuramyl-tetrapeptide | periplasm | - | WP_017315712.1 or WP_017316410.1 | -
Murein L,D-endopeptidase (murein3px3p) (periplasm) | H2O + Two disacharide linked murein units, tripeptide crosslinked tripeptide (A2pm->A2pm) (middle of chain) → Two linked disacharide tripeptide murein units (uncrosslinked, middle of chain) | periplasm | - | WP_017314963.1 or WP_017318984.1 or WP_017319436.1 or WP_026082553.1 or WP_051151113.1 | -
Murein lytic transglycosylase (murein3p3p) (periplasm) | Two linked disacharide tripeptide murein units (uncrosslinked, middle of chain) → 2 N-Acetyl-D-glucosamine(anhydrous)N-Acetylmuramyl-tripeptide | periplasm | - | WP_017315712.1 or WP_017316410.1 | -
N-Acetyl-D-glucosamine(anhydrous)N-Acetylmuramyl-tripeptide amidase (periplasm) | N-Acetyl-D-glucosamine(anhydrous)N-Acetylmuramyl-tripeptide + H2O → L-alanine-D-glutamate-meso-2,6-diaminoheptanedioate + N-Acetyl-D-glucosamine(anhydrous)N-Acetylmuramic acid | periplasm | - | WP_017316198.1 | -
Tripeptide (LalaDgluMdap) transport via ABC system (periplasm) | ATP [cytosol] + H2O [cytosol] + L-alanine-D-glutamate-meso-2,6-diaminoheptanedioate [periplasm] → L-alanine-D-glutamate-meso-2,6-diaminoheptanedioate [cytosol] + ADP [cytosol] + H+ [cytosol] + Phosphate [cytosol] | several | - | - | -
GlcNAc-anhMurNAc tripeptide transport in via proton symport (periplasm) | N-Acetyl-D-glucosamine(anhydrous)N-Acetylmuramyl-tripeptide [periplasm] + H+ [periplasm] → N-Acetyl-D-glucosamine(anhydrous)N-Acetylmuramyl-tripeptide [cytosol] + H+ [cytosol] | several | - | WP_017315865.1 | -
Murein L,D-endopeptidase (murein5px3p) (periplasm) | H2O + Two disacharide linked murein units, pentapeptide corsslinked tripeptide (A2pm->A2pm) (middle of chain) → Two linked disacharide pentapeptide and tripeptide murein units (uncrosslinked, middle of chain) | periplasm | - | WP_017314963.1 or WP_017318984.1 or WP_017319436.1 or WP_026082553.1 or WP_051151113.1 | -
Murein lytic transglycosylase (murein4p3p) (periplasm) | Two linked disacharide tetrapeptide and tripeptide murein units (uncrosslinked, middle of chain) → N-Acetyl-D-glucosamine(anhydrous)N-Acetylmuramyl-tripeptide + N-Acetyl-D-glucosamine(anhydrous)N-Acetylmuramyl-tetrapeptide | periplasm | - | WP_017315712.1 or WP_017316410.1 | -